Gut microbiome atlas model msp_0122, a genome-scale metabolic model of unclassified Bacteroides (metagenomic species pangenome msp_0122): subsystems with one or two reactions
The model file names no subsystems; reactions are grouped by the subsystem or pathway that their identifiers have in BiGG, VMH, KEGG or MetaCyc, so a group may be only a fragment of its pathway.

1. Pyrophosphate phosphohydrolase, EC 3.6.1.1
   H2O + PPi -> 2 Phosphate + 2 H+  (cytosol)
Subsystem: (aminomethyl)phosphonate degradation

1. Putrescine:putrescine 4-aminobutyltransferase (ammonia-forming), EC 2.5.1.44
   2 Putrescine <-> NH3 + Homospermidine  (cytosol)
Subsystem: Tropane, piperidine and pyridine alkaloid biosynthesis

1. pyruvate:NAD+ 2-oxidoreductase (CoA-acetylating), EC 1.2.4.1, 1.8.1.4, 2.3.1.12, 1.2.1.51
   NAD + CoA + Pyruvate -> NADH + CO2 + Acetyl-CoA  (cytosol)
Subsystem: pyruvate fermentation to acetate and lactate I

1. Superoxide:superoxide oxidoreductase, EC 1.15.1.1
   2 O2- -> O2 + H2O2  (cytosol)
Subsystem: superoxide radicals degradation

1. D-Glucose-1-phosphate phosphohydrolase, EC 3.1.3.10
   H2O + Glucose-1-phosphate -> Phosphate + D-Glucose + H+  (cytosol)
Subsystem: glucose and glucose-1-phosphate degradation

1. L-Alanine racemase, EC 5.1.1.1
   L-Alanine <-> D-Alanine  (cytosol)
2. D-AlanineD-Alanine ligase (ADP-forming), EC 6.3.2.4
   ATP + 2 D-Alanine -> ADP + Phosphate + H+ + Ala-Ala  (cytosol)
Subsystem: D-Alanine metabolism

1. GTP 7,8-8,9-dihydrolase, EC 3.5.4.16
   H2O + GTP -> Formate + H+ + 7,8-Dihydroneopterin 3'-triphosphate  (cytosol)
Subsystem: superpathway of chorismate metabolism

1. L-Lysine 2,3-aminomutase, EC 5.4.3.2
   L-Lysine <-> L-beta-Lysine  (cytosol)
2. 5,10-Methylenetetrahydrofolate:glycine hydroxymethyltransferase, EC 2.1.2.1, 4.1.2.-
   Glycine + 4-Trimethylammoniobutanal <-> 3-Hydroxy-N6,N6,N6-trimethyl-L-lysine  (cytosol)
Subsystem: Lysine degradation

1. O-Acetyl-L-homoserine acetate-lyase (adding methanethiol), EC 2.5.1.49, 4.2.99.10
   MTTL + O-Acetyl-L-homoserine -> Acetate + L-Methionine + H+  (cytosol)
Subsystem: S-methyl-5-thio-alpha-D-ribose 1-phosphate degradation II

1. D-Glucose-6-phosphate:NADP+ 1-oxoreductase, EC 1.1.1.49
   NADP + D-glucose-6-phosphate <-> NADPH + H+ + 6-phospho-D-glucono-1-5-lactone  (cytosol)
Subsystem: pentose phosphate pathway (oxidative branch) I

1. D-Glucose:D-fructose oxidoreductase, EC 1.1.99.28
   D-Glucose + D-Fructose -> Gluconolactone + Sorbitol  (cytosol)
Subsystem: sorbitol biosynthesis II

1. Propanoate:CoA ligase (AMP-forming), EC 6.2.1.17, 6.2.1.1
   ATP + CoA + H+ + Propionate -> PPi + AMP + Propionyl-CoA  (cytosol)
Subsystem: beta-alanine biosynthesis II

1. D-Fructose 6-phosphate:D-glyceraldehyde-3-phosphate glycolaldehyde, EC 2.2.1.1
   D-fructose-6-phosphate + Glyceraldehyde3-phosphate <-> D-Xylulose5-phosphate + D-Erythrose4-phosphate  (cytosol)
2. Sedoheptulose 1,7-bisphosphate D-glyceraldehyde-3-phosphate-lyase, EC 4.1.2.13
   Sedoheptulose 1,7-bisphosphate <-> Glycerone-phosphate + D-Erythrose4-phosphate  (cytosol)
Subsystem: Carbon fixation in photosynthetic organisms

1. 3-Fumarylpyruvate acylhydrolase, EC 3.7.1.5
   H2O + 3-Fumarylpyruvate -> Pyruvate + H+ + Fumarate  (cytosol)
2. 3,4-Dihydroxyphenylethyleneglycol:NAD+ oxidoreductase, EC 1.1.1.1
   NADH + H+ + 3,4-Dihydroxymandelaldehyde -> NAD + 3,4-Dihydroxyphenylethyleneglycol  (cytosol)
Subsystem: Tyrosine metabolism

1. (S)-3-Hydroxy-3-methylglutaryl-CoA acetoacetate-lyase, EC 4.1.3.4
   HMG-CoA <-> Acetyl-CoA + Acetoacetate  (cytosol)
2. (R)-3-Hydroxybutanoate:NAD+ oxidoreductase, EC 1.1.1.30
   NAD + (R)-3-Hydroxybutanoate <-> NADH + H+ + Acetoacetate  (cytosol)
Subsystem: Synthesis and degradation of ketone bodies

1. D-Arabinose-5-phosphate ketol-isomerase, EC 5.3.1.13
   D-Arabinose5-phosphate <-> D-Ribulose5-phosphate  (cytosol)
Subsystem: superpathway of (Kdo)2-lipid A biosynthesis

1. UDP galactose:undecaprenyl-phosphate galactose phosphotransferase, EC 2.7.8.6
   UDP-galactose + Undecaprenylphosphate <-> UMP + alpha-D-Galactosyl-diphosphoundecaprenol  (cytosol)
Subsystem: succinoglycan biosynthesis

1. D-Arabinose ketol-isomerase, EC 5.3.1.3
   D-Arabinose <-> D-Ribulose  (cytosol)
Subsystem: D-arabinose degradation II

1. D-Gluconate:NAD+ 5-oxidoreductase, EC 1.1.1.69
   NADH + H+ + 5-Dehydrogluconate -> NAD + GLCN  (cytosol)
2. D-Gluconate:NADP+ 5-oxidoreductase, EC 1.1.1.69
   NADPH + H+ + 5-Dehydrogluconate -> NADP + GLCN  (cytosol)
Subsystem: L-idonate degradation

1. ATP:Sedoheptulose 7-phosphate 1-phosphotransferase, EC 2.7.1.11
   ATP + Sedoheptulose7-phosphate -> ADP + Sedoheptulose 1,7-bisphosphate  (cytosol)
Subsystem: sedoheptulose bisphosphate bypass

1. Spermidine:putrescine 4-aminobutyltransferase, EC 2.5.1.45, 2.5.1.44
   Putrescine + Spermidine <-> 1,3-Propanediamine + Homospermidine  (cytosol)
Subsystem: homospermidine biosynthesis

1. L-Aspartate-4-semialdehyde hydro-lyase (adding pyruvate and, EC 4.2.1.52
   Pyruvate + L-Aspartate4-semialdehyde -> 2 H2O + H+ + Dihydrodipicolinate  (cytosol)
Subsystem: L-lysine biosynthesis I

1. Succinyl-CoA:citramalate CoA-transferase, EC 2.8.3.7
   Succinyl-CoA + Itaconate <-> Succinate + Itaconyl-CoA  (cytosol)
Subsystem: C5-Branched dibasic acid metabolism

1. amygdalin beta-glucosidase, EC 3.2.1.117
   H2O + (R)-Amygdalin -> D-Glucose + (R)-Prunasin  (cytosol)
2. (R)-Prunasin beta-D-glucohydrolase, EC 3.2.1.118
   H2O + (R)-Prunasin -> D-Glucose + Mandelonitrile  (cytosol)
Subsystem: Cyanoamino acid metabolism

1. dTDP-4-amino-4,6-dideoxy-D-glucose:2-oxoglutarate aminotransferase, EC 2.6.1.33
   2-Oxoglutarate + dTDP-4-amino-4,6-dideoxy-D-glucose -> L-Glutamate + dTDP-4-oxo-6-deoxy-D-glucose  (cytosol)
2. dTDP-4-oxo-2,6-dideoxy-D-glucose:NADP+ 3-oxidoreductase, EC 1.1.1.-
   NADPH + H+ + dTDP-3,4-dioxo-2,6-dideoxy-D-glucose <-> NADP + dTDP-4-oxo-2,6-dideoxy-D-glucose  (cytosol)
Subsystem: Polyketide sugar unit biosynthesis

1. 4-Nitrophenyl phosphate phosphohydrolase, EC 3.1.3.1, 3.1.3.2, 3.1.3.41
   H2O + 4-Nitrophenyl phosphate -> Phosphate + H+ + PNP  (cytosol)
Subsystem: Aminobenzoate degradation

1. Cephalosporin-C acetylhdrolase, EC 3.1.1.41
   H2O + Cephalosporin C -> Acetate + H+ + Deacetylcephalosporin C  (cytosol)
2. Penicillin hydrolase, EC 3.5.2.6
   H2O + Penam -> H+ + Penicilloic acid  (cytosol)
Subsystem: Penicillin and cephalosporin biosynthesis

1. (R)-Propane-1,2-diol:NAD+ oxidoreductase, EC 1.1.1.77
   NADH + H+ + D-Lactaldehyde -> NAD + (R)-1,2-Propanediol  (cytosol)
Subsystem: methylglyoxal degradation VI

1. 4-Carboxymuconolactone carboxy-lyase, EC 4.1.1.44
   H+ + 4-Carboxymuconolactone <-> CO2 + 3-oxoadipate-enol-lactone  (cytosol)
Subsystem: Benzoate degradation

1. O3-Acetyl-L-serine acetate-lyase (adding hydrogen sulfide), EC 2.5.1.47
   O-Acetyl-L-serine + Selenide <-> Acetate + H+ + Selenocysteine  (cytosol)
Subsystem: superpathway of seleno-compound metabolism

1. D-threo-2,4-diaminopentanoate:NADP+ oxidoreductase(phosphorylating), EC 1.2.1.12, 1.4.1.12
   H2O + NADP + 2,4-Diaminopentanoate <-> NADPH + NH3 + H+ + 2-Amino-4-oxopentanoate  (cytosol)
Subsystem: D-Arginine and D-ornithine metabolism

1. dTDP-4-amino-4,6-dideoxy-D-galactose:2-oxoglutarate aminotransferase, EC 2.6.1.59, 2.6.1.33
   2-Oxoglutarate + dTDP-4-amino-4,6-dideoxy-D-galactose -> L-Glutamate + dTDP-4-oxo-6-deoxy-D-glucose  (cytosol)
Subsystem: enterobacterial common antigen biosynthesis

1. 3-Ketolactose galactohydrolase, EC 3.2.1.23
   H2O + 3-Ketolactose -> beta-D-Glucose + 3-Keto-beta-D-galactose  (cytosol)
Subsystem: lactose degradation II

1. Selenocystathionine L-homocysteine-lyase (deaminating), EC 4.4.1.8
   H2O + Selenocystathionine -> NH3 + Pyruvate + Selenohomocysteine  (cytosol)
2. Hydrogen selenide:NADP+ oxidoreductase, EC 1.8.1.-
   3 NADPH + 3 H+ + Selenite -> 3 H2O + 3 NADP + Selenide  (cytosol)
Subsystem: Selenocompound metabolism

1. beta-D-Glucosyl-2-coumarinate glucohydrolase, EC 3.2.1.21
   H2O + beta-D-Glucosyl-2-coumarinate -> D-Glucose + 2-Coumarinate  (cytosol)
2. S-adenosyl-L-methionine:caffeoyl-CoA 3-O-methyltransferase, EC 2.1.1.104
   S-Adenosyl-L-methionine + 5-Hydroxyferuloyl-CoA <-> S-Adenosyl-homocysteine + H+ + Sinapoyl-CoA  (cytosol)
Subsystem: Phenylpropanoid biosynthesis

1. 6-Hydroxyhexanoate:NADP+ oxidoreductase, EC 1.1.1.2
   NADPH + H+ + 6-Oxohexanoate -> NADP + 6-Hydroxyhexanoate  (cytosol)
2. dicarboxylate acyl-coa dehydrogenase (c6:0), EC 1.3.99.-
   FADH2 + 5-Carboxy-2-pentenoyl-CoA -> FAD + Adipyl-CoA  (cytosol)
Subsystem: Caprolactam degradation

1. UDP-N-acetyl-D-mannosamine:N-acetyl-beta-D-, EC 2.4.1.187
   UDP-N-acetyl-D-mannosamine + Undecaprenyl diphospho N-acetyl-glucosamine <-> UDP + N-Acetyl-beta-D-mannosaminyl-1,4-N-acetyl-D- glucosaminyldiphosphoundecaprenol  (cytosol)
Subsystem: poly(ribitol phosphate) wall teichoic acid biosynthesis I (B. subtilis)

1. FMNH2:NAD+ oxidoreductase, EC 1.5.1.29
   NADH + FMN + H+ -> NAD + FMNH2  (cytosol)
2. FMNH2:NADP+ oxidoreductase, EC 1.5.1.29
   NADPH + FMN + H+ -> NADP + FMNH2  (cytosol)
Subsystem: Butirosin and neomycin biosynthesis

1. sedoheptulose-7-phosphate:D-glyceraldehyde-3-phosphate, EC 2.2.1.1
   ribose-5-phosphate + Aminofructose 6-phosphate -> Sedoheptulose7-phosphate + Iminoerythrose 4-phosphate  (cytosol)
Subsystem: Biosynthesis of ansamycins

1. alcohol:NAD+ oxidoreductase, EC 1.1.1.1
   NADH + H+ + 1-Naphthaldehyde -> NAD + 1-Naphthalenemethanol  (cytosol)
2. alcohol:NAD+ oxidoreductase, EC 1.1.1.1
   NADH + H+ + 2-Naphthaldehyde -> NAD + (2-Naphthyl)methanol  (cytosol)
Subsystem: Naphthalene degradation

1. 1,2-Dihydronaphthalene-1,2-diol dehydrogenase, EC 1.3.1.20
   NADP + 1,2-Dihydronaphthalene-1,2-diol -> NADPH + H+ + 1,2-Naphthalenediol  (cytosol)
Subsystem: Metabolism of xenobiotics by cytochrome P450

1. Glutathione: 5-HPETE oxidoreductase, EC 1.11.1.9
   2 GSH + 5(S)-HPETE -> H2O + Oxidized glutathione + 5-HETE  (cytosol)
2. Glutathione: 15-HPETE oxidoreductase, EC 1.11.1.9
   2 GSH + 15(S)-HPETE -> H2O + Oxidized glutathione + 15(S)-HETE  (cytosol)
Subsystem: Arachidonic acid metabolism

1. rxn04865, EC 1.1.1.271
   GDP-4-dehydro-D-rhamnose <-> GDP-4-keto-6-L-deoxygalactose  (cytosol)
Subsystem: colanic acid building blocks biosynthesis

1. 5,6,7,8-tetrahydropteridine:NADH+ oxidoreductase, EC 1.5.1.34
   NAD + Tetrahydropteridine -> NADH + H+ + Dihydropteridine  (cytosol)
2. 5,6,7,8-tetrahydropteridine:NADPH+ oxidoreductase, EC 1.5.1.34
   NADP + Tetrahydropteridine -> NADPH + H+ + Dihydropteridine  (cytosol)
Subsystem: tetrahydropteridine recycling

1. fatty-acid--CoA ligase (tetradecanoate), EC 6.2.1.3
   ATP + CoA + H+ + Myristic acid -> PPi + AMP + Myristoyl-CoA  (cytosol)
Subsystem: long-chain fatty acid activation

1. GDPmannose:dolichyl-phosphate O-beta-D-mannosyltransferase, EC 2.4.1.83
   GDP-mannose + Dolichyl phosphate <-> GDP + Dolichyl phosphate D-mannose  (cytosol)
Subsystem: N-Glycan biosynthesis

1. (3R)-3-Hydroxyacyl-CoA:NADP+ oxidoreductase, EC 1.1.1.36
   NADPH + H+ + 3-Oxoacyl-CoA -> NADP + (R)-3-Hydroxyacyl-CoA  (cytosol)
Subsystem: Fatty acid elongation

1. Acetyl-CoA:1-alkyl-sn-glycero-3-phosphate 2-O-acetyltransferase, EC 2.3.1.51
   Acyl-CoA + 1-Alkyl-sn-glycero-3-phosphate -> CoA + 2-Acyl-1-alkyl-sn-glycero-3-phosphate  (cytosol)
Subsystem: Ether lipid metabolism

1. CDPabequose:D-mannosyl-L-rhamnosyl-D-galactose-1-diphospholipid, EC 2.4.1.60
   CDP-abequose + D-Mannosyl-L-rhamnosyl-D-galactose-1-diphospholipid <-> CDP + D-Abequosyl-D-mannosyl-rhamnosyl-D-galactose-1-diphospholipid  (cytosol)
Subsystem: Salmonella enterica serotype O:4 O antigen biosynthesis (group B1)

1. N-Acetyl-D-galactosaminyl-(N-acetylneuraminyl)-D-galactosyl-D-, EC 3.2.1.52
   H2O + GM2 -> N-Acetyl-D-chondrosamine + GM3  (cytosol)
Subsystem: Glycosphingolipid biosynthesis - ganglio series

1. rxn07456, EC 6.3.5.5
   2 ATP + NH3 + H2CO3 -> 2 ADP + Phosphate + H+ + Carbamoylphosphate  (cytosol)
Subsystem: UREA CYCLE

1. D-Ala-D-Ala dipeptidase, EC 3.4.13.22, 3.4.17.14
   H2O + Ala-Ala <-> 2 D-Alanine  (cytosol)
Subsystem: vancomycin resistance I

1. rxn07573, EC 1.1.1.-
   NADPH + H+ + 3-Oxostearoyl-CoA -> NADP + 3-Hydroxystearoyl-CoA  (cytosol)
Subsystem: Biosynthesis of unsaturated fatty acids

1. 2-Oxogluterate dehydrogenase, EC 1.2.4.2, 1.8.1.4, 2.3.1.61
   NAD + CoA + 2-Oxoglutarate -> NADH + CO2 + Succinyl-CoA  (cytosol)
Subsystem: superpathway of cytosolic glycolysis (plants), pyruvate dehydrogenase and TCA cycle

1. enoyl-[acyl-carrier-protein] reductase (NADH) (n-C16:0), EC 1.3.1.9
   NADH + H+ + (2E)-Hexadecenoyl-[acp] -> NAD + Palmitoyl-ACP  (cytosol)
2. fatty-acyl-ACP hydrolase, EC 3.1.2.14
   H2O + Palmitoyl-ACP -> H+ + Palmitate + ACP  (cytosol)
Subsystem: superpathway of fatty acid biosynthesis II (plant)

1. enoyl-[acyl-carrier-protein] reductase (NADPH) (n-C16:0), EC 1.3.1.10
   NADPH + H+ + (2E)-Hexadecenoyl-[acp] -> NADP + Palmitoyl-ACP  (cytosol)
Subsystem: palmitate biosynthesis I (animals and fungi)

1. ketol-acid reductoisomerase (2-Acetolactate), EC 1.1.1.86
   NADPH + H+ + 2-Aceto-2-hydroxybutanoate -> NADP + 2,3-Dihydroxy-3-methylvalerate  (cytosol)
Subsystem: superpathway of branched chain amino acid biosynthesis

1. Spermidine acetyltransferase, EC 2.3.1.57
   Acetyl-CoA + Spermidine -> CoA + H+ + N1-Acetylspermidine  (cytosol)
Subsystem: spermine and spermidine degradation I

1. beta-D-glucuronoside glucuronosohydrolase, EC 3.2.1.31
   H2O + Luteolin 7-O-[beta-D-glucuronosyl-(1->2)-beta-D-glucuronide]-4'-O-beta-D- glucuronide -> Glucuronate + Luteolin 7-O-beta-D-diglucuronide  (cytosol)
Subsystem: Flavone and flavonol biosynthesis

1. 1,5-anhydro-D-mannitol:NADP+ oxidoreductase, EC 1.1.1.292
   NADPH + H+ + 1,5-Anhydro-D-fructose -> NADP + 1,5-Anhydro-D-mannitol  (cytosol)
Subsystem: 1,5-anhydrofructose degradation

1. retinol: NADP+ oxidoreductase, EC 1.1.1.-, 1.1.1.300
   NADPH + H+ + Retinal -> NADP + Retinol  (cytosol)
Subsystem: Retinol metabolism

1. S-sulfanylglutathione:oxygen oxidoreductase, EC 1.13.11.18
   H2O + O2 + S-Sulfanylglutathione -> GSH + Sulfite  (cytosol)
Subsystem: sulfide oxidation III (persulfide dioxygenase)

1. ATP synthase (four protons for one ATP) (periplasm), EC 3.6.3.14, 7.1.2.2
   ADP [cytosol] + Phosphate [cytosol] + 4 H+ [extracellularC] -> H2O [cytosol] + ATP [cytosol] + 3 H+ [cytosol]
Subsystem: ATP biosynthesis

1. 4-Methyl-2-oxopentanoate:NAD+ oxidoreductase, EC 1.2.1.25
   ADP + Phosphate + Isovaleryl-CoA -> ATP + CoA + Isovaleric acid  (cytosol)
Subsystem: L-leucine degradation I